Target: CYLC2
Organism: Homo sapiens
Evidence: text mining, prediction, high-throughput screens or automatic expansion of pathway diagrams; not curated as such by hand
Identifier: Q14093
Protein name: Cylicin-2

Text-mined or predicted regulation:
1. Transcription factors without a cited paper, each regulates transcription of CYLC2: E2F1, E2F4, FOS, FOXA1, GATA3, RUNX1, TAL1, TFAP2C [PAZAR, DoRothEA confidence D]; ZNF274 [ReMap, DoRothEA confidence D]

Intercellular roles and location: intracellular